Organism: Rattus norvegicus (translated from human by orthology)
Evidence: text mining, prediction, high-throughput screens or automatic expansion of pathway diagrams; not curated as such by hand

Text-mined or predicted regulation:
- Transcription factors without a cited paper, each regulates transcription of [this gene product]: A0A8I5ZMQ8, Gata2, Zfp263 [PAZAR, ReMap, DoRothEA confidence B]; A0A8I6ADX8, A6HB98, A6HC66, A6ILF7, A6JDG0, A6KCI3, Ascl1, B0BMU5, E2f5, Eomes, Gata1, Ikzf1, Irf9, Mafb, Max, Myc, Neurod1, Nfe2, Nfkb1, Nfkb2, Nme2, Nr5a2, Pax8, Pdx1, Pou4f2, Prdm14, Smad1, Smad3, Smad4, Tcf7, Tead4, Zfp658, Znf143, Znf24 [ReMap, DoRothEA confidence D]; A6IHU9, Egr1, Fos, Foxa1, Gata3, Mitf, Tal1 [PAZAR, DoRothEA confidence D]; Arnt, Esr1, Q6MG87, Tfap2a, Zkscan1 [HOCOMOCO, ReMap, DoRothEA confidence C]; Foxp1 [JASPAR, PAZAR, DoRothEA confidence C]; Hnf4a, Tfap2c [HOCOMOCO, PAZAR, ReMap, DoRothEA confidence B]; Pgr [ARACNe-GTEx, ReMap, DoRothEA confidence C]; Sox6 [JASPAR, ReMap, DoRothEA confidence C]

Target: A6IC60
Identifier: A6IC60